EMBL GEMs Friedmanniella flava CGMCC 4 6856: Transport, extracellular
Organism: Friedmanniella flava CGMCC 4 6856
34 reactions and 24 genes.
The model file names no subsystems; reactions are grouped by the subsystem or pathway that their identifiers have in BiGG, VMH, KEGG or MetaCyc, so a group may be only a fragment of its pathway.

reaction | equation | compartment | EC | gene rule | PMID
ABUTt2r: 4 aminobutyrate reversible transport in via proton symport | 4-Aminobutanoate [extracellular space] + H+ [extracellular space] ⇌ 4-Aminobutanoate [cytosol] + H+ [cytosol] | several | - | WP_091186664.1 | -
ACALDt: Acetaldehyde reversible transport | Acetaldehyde [extracellular space] ⇌ Acetaldehyde [cytosol] | several | - | none (spontaneous) | -
ACNAMt2: N-acetylneuraminate proton symport | N-Acetylneuraminate [extracellular space] + H+ [extracellular space] → N-Acetylneuraminate [cytosol] + H+ [cytosol] | several | - | - | -
ARAB_Dt: D arabinose reversible transport | D Arabinose [extracellular space] ⇌ D Arabinose [cytosol] | several | - | - | -
ARGt2r: L arganine reversible transport via proton symport | L-Arginine [extracellular space] + H+ [extracellular space] → L-Arginine [cytosol] + H+ [cytosol] | several | - | WP_091177634.1 and WP_091183796.1 | -
ARGt5r: ARGtiDF | L-Arginine [extracellular space] ⇌ L-Arginine [cytosol] | several | - | WP_091181021.1 | -
BZt: Benzoate transport (diffusion) | Benzoate [extracellular space] ⇌ Benzoate [cytosol] | several | - | none (spontaneous) | -
CADVt: Lysine/Cadaverine antiporter | 1,5-Diaminopentane [cytosol] + H+ [extracellular space] + L-Lysine [extracellular space] → H+ [cytosol] + L-Lysine [cytosol] + 1,5-Diaminopentane [extracellular space] | several | - | - | -
LYSt5r: LYStiDF | L-Lysine [extracellular space] ⇌ L-Lysine [cytosol] | several | - | WP_091181021.1 | -
CO2t: CO2 transporter via diffusion | CO2 [extracellular space] ⇌ CO2 [cytosol] | several | - | none (spontaneous) | -
DADNt2: Deoxyadenosine transport in via proton symport | Deoxyadenosine [extracellular space] + H+ [extracellular space] → Deoxyadenosine [cytosol] + H+ [cytosol] | several | - | WP_091177881.1 | -
DCYTt2: Deoxycytidine transport in via proton symport | Deoxycytidine [extracellular space] + H+ [extracellular space] → Deoxycytidine [cytosol] + H+ [cytosol] | several | - | WP_091184809.1 | -
ETHAt: Ethanolamine transport via diffusion  extracellular | Ethanolamine [extracellular space] ⇌ Ethanolamine [cytosol] | several | - | - | -
GSNt2: Guanosine transport in via proton symport | Guanosine [extracellular space] + H+ [extracellular space] → Guanosine [cytosol] + H+ [cytosol] | several | - | WP_091177881.1 | -
H2Ot: H2O transport via diffusion | H2O [extracellular space] ⇌ H2O [cytosol] | several | - | WP_091178484.1 (can also be spontaneous) | -
H2St | Hydrogen sulfide [extracellular space] ⇌ Hydrogen sulfide [cytosol] | several | - | none (spontaneous) | -
Kt2r: Potassium reversible transport  via proton symport | H+ [extracellular space] + Potassium [extracellular space] → H+ [cytosol] + Potassium [cytosol] | several | - | WP_091179439.1 | -
L_LACt2r: L lactate reversible transport via proton symport | H+ [extracellular space] + L-Lactate [extracellular space] ⇌ H+ [cytosol] + L-Lactate [cytosol] | several | - | WP_091179738.1 | -
MANt2: D mannose transport in via proton symport | H+ [extracellular space] + D-Mannose [extracellular space] → H+ [cytosol] + D-Mannose [cytosol] | several | - | WP_091177866.1 | -
NAt3_1: Sodium proton antiporter  HNA is 11 | Sodium [cytosol] + H+ [extracellular space] → H+ [cytosol] + Sodium [extracellular space] | several | - | WP_091177412.1 or WP_091178253.1 or WP_091178254.1 or WP_091178255.1 or WP_091178551.1 or WP_091179557.1 | -
NH4t: Ammonia reversible transport | Ammonium [extracellular space] ⇌ Ammonium [cytosol] | several | - | WP_091178342.1 (can also be spontaneous) | -
NMNP: NMN permease | NMN [extracellular space] → NMN [cytosol] | several | - | WP_091178475.1 | -
O2t: O2 transport  diffusion | O2 [extracellular space] ⇌ O2 [cytosol] | several | - | none (spontaneous) | -
PIt2r: Phosphate reversible transport via symport | H+ [extracellular space] + Phosphate [extracellular space] ⇌ H+ [cytosol] + Phosphate [cytosol] | several | - | WP_091178312.1 | -
PNTOt2: Pantothenate reversible transport via proton symport | H+ [extracellular space] + (R)-Pantothenate [extracellular space] ⇌ H+ [cytosol] + (R)-Pantothenate [cytosol] | several | - | WP_091185690.1 | -
PROt2r: L proline reversible transport via proton symport | H+ [extracellular space] + L-Proline [extracellular space] ⇌ H+ [cytosol] + L-Proline [cytosol] | several | - | WP_091178662.1 | -
PYDXNtr: Pyridoxine transport via diffusion | Pyridoxine [extracellular space] ⇌ Pyridoxine [cytosol] | several | - | - | -
PYRt2: Pyruvate transport in via proton symport | H+ [extracellular space] + Pyruvate [extracellular space] ⇌ H+ [cytosol] + Pyruvate [cytosol] | several | - | WP_091179738.1 | -
SPMDt3: Spermidine transport out via proton antiport | Spermidine [cytosol] + H+ [extracellular space] → H+ [cytosol] + Spermidine [extracellular space] | several | - | WP_091183507.1 | -
SUCCt2r: Succinate transport via proton symport | H+ [extracellular space] + Succinate [extracellular space] ⇌ H+ [cytosol] + Succinate [cytosol] | several | - | WP_091177995.1 | -
URIt2: Uridine transport in via proton symport | H+ [extracellular space] + Uridine [extracellular space] → H+ [cytosol] + Uridine [cytosol] | several | - | WP_091184809.1 | -
XTSNt2: Xanthosine transport in via proton symport | H+ [extracellular space] + Xanthosine [extracellular space] ⇌ H+ [cytosol] + Xanthosine [cytosol] | several | - | WP_091177881.1 | -
ORNt: Ornithine transport via diffusion | Ornithine [extracellular space] ⇌ Ornithine [cytosol] | several | - | WP_091181021.1 | -
PTRCORNt7: Putrescine/ornithine antiporter | Ornithine [cytosol] + Putrescine [extracellular space] ⇌ Putrescine [cytosol] + Ornithine [extracellular space] | several | - | WP_091180366.1 | -